Ectoine biosynthesis in Paenibacillus dendritiformis C454

Class: Amine and polyamine biosynthesis. Proteins placed by automatic annotation (unreviewed entries).

Sub-pathway: L-ectoine from L-aspartate 4-semialdehyde
Step 1 of 3: diaminobutyrate--2-oxoglutarate transaminase (EC 2.6.1.76). Genes: PDENDC454_19850 (H3SK86), PDENDC454_27568 (H3SPK3)
  L-2,4-diaminobutanoate + 2-oxoglutarate = L-aspartate 4-semialdehyde + L-glutamate [RHEA:11160]
Step 2 of 3: diaminobutyrate acetyltransferase (EC 2.3.1.178). Genes: ectA (PDENDC454_27563, H3SPK2)
  L-2,4-diaminobutanoate + acetyl-CoA = (2S)-4-acetamido-2-aminobutanoate + CoA + H(+) [RHEA:16901]
Step 3 of 3: ectoine synthase (EC 4.2.1.108). Genes: ectC (PDENDC454_27573, H3SPK4)
  (2S)-4-acetamido-2-aminobutanoate = L-ectoine + H2O [RHEA:17281]
